A KEGG organism pathway
Organism: Cupriavidus pauculus (Prokaryotes > Bacteria > Betaproteobacteria > Cupriavidus)
Projected from a reference pathway through KEGG orthologs, so not all of it need apply to this organism.

Interactions and regulation (reference wiring, genes placed by orthology)
EHF44_25105 [qseC] activates EHF44_25110 [qseB] and kdpE by phosphorylation.
EHF44_25110 [qseB] induces expression of EHF44_22765 [flhD] and flhC.
Succinate semialdehyde inhibits EHF44_24435 [blcR].

Genes
EHF44_23730: RNA-binding protein hfq [K03666]
EHF44_12220: RNA chaperone Hfq [K03666]
EHF44_07455: anthranilate synthase component I [K01657; EC 4.1.3.27]
EHF44_07450: aminodeoxychorismate/anthranilate synthase component II [K01658; EC 4.1.3.27]
EHF44_19475: 3-deoxy-7-phosphoheptulonate synthase [K01626; EC 2.5.1.54]
EHF44_17425: 3-deoxy-7-phosphoheptulonate synthase [K01626; EC 2.5.1.54]
EHF44_25105: two-component sensor histidine kinase [K07645; EC 2.7.13.3]
EHF44_25110: response regulator [K07666]
EHF44_22765: flagellar transcriptional activator FlhD [K02403]
flhC (EHF44_22770): flagellar transcriptional regulator FlhC [K02402]
kdpE (EHF44_05205): two-component system response regulator KdpE [K07667]
panP (EHF44_03005): putative pyridoxal-dependent aspartate 1-decarboxylase [K01580; EC 4.1.1.15]
EHF44_28105: conjugal transfer protein [K20529]
EHF44_28100: conjugal transfer protein [K20530; EC 7.4.2.8]
EHF44_28095: conjugal transfer protein TrbJ [K20266]
EHF44_28120: type IV secretion system protein [K20531]
EHF44_28125: conjugal transfer protein TrbG [K20532]
EHF44_28130: conjugal transfer protein TrbI [K20533]
EHF44_25045: extracellular solute-binding protein [K02055]
EHF44_25035: ABC transporter permease subunit [K02053]
EHF44_25040: ABC transporter permease subunit [K02053]
EHF44_25030: ABC transporter ATP-binding protein [K02052]
EHF44_25420: ABC transporter substrate-binding protein [K01999]
EHF44_05865: ABC transporter substrate-binding protein [K01999]
EHF44_05890: ABC transporter substrate-binding protein [K01999]
EHF44_06010: branched-chain amino acid ABC transporter substrate-binding protein [K01999]
EHF44_10965: branched-chain amino acid ABC transporter substrate-binding protein [K01999]
EHF44_04360: ABC transporter permease [K01999]
EHF44_13585: ABC transporter substrate-binding protein [K01999]
EHF44_15375: ABC transporter permease [K01999]
EHF44_08700: branched-chain amino acid ABC transporter substrate-binding protein [K01999]
EHF44_14830: branched-chain amino acid ABC transporter substrate-binding protein [K01999]
EHF44_19940: ethanolamine utilization protein EutJ [K01999]
EHF44_25220: ethanolamine utilization protein EutN [K01999]
EHF44_22895: ABC transporter substrate-binding protein [K01999]
EHF44_17785: branched-chain amino acid ABC transporter substrate-binding protein [K01999]
EHF44_25390: branched-chain amino acid ABC transporter permease [K01997]
EHF44_05870: branched-chain amino acid ABC transporter permease [K01997]
EHF44_05895: branched-chain amino acid ABC transporter permease [K01997]
livH (EHF44_10970): high-affinity branched-chain amino acid ABC transporter permease LivH [K01997]
EHF44_15370: branched-chain amino acid ABC transporter permease [K01997]
EHF44_04370: branched-chain amino acid ABC transporter permease [K01997]
EHF44_08705: branched-chain amino acid ABC transporter permease [K01997]
EHF44_14825: branched-chain amino acid ABC transporter permease [K01997]
EHF44_19920: branched-chain amino acid ABC transporter permease [K01997]
EHF44_25215: branched-chain amino acid ABC transporter permease [K01997]
EHF44_05900: ATP-binding cassette domain-containing protein [K01995]
EHF44_25210: ATP-binding cassette domain-containing protein [K01995]
EHF44_04365: branched-chain amino acid ABC transporter permease [K01998]
EHF44_08710: ABC transporter ATP-binding protein [K01998]
EHF44_05875: branched-chain amino acid ABC transporter permease [K01998]
EHF44_14820: branched-chain amino acid ABC transporter permease [K01998]
EHF44_10975: high-affinity branched-chain amino acid ABC transporter permease LivM [K01998]
EHF44_15365: branched-chain amino acid ABC transporter permease [K01998]
EHF44_19925: branched-chain amino acid ABC transporter permease [K01998]
EHF44_25395: branched-chain amino acid ABC transporter permease [K01998]
EHF44_25400: ABC transporter ATP-binding protein [K01995]
EHF44_10980: ABC transporter ATP-binding protein [K01995]
EHF44_15360: ABC transporter ATP-binding protein [K01995]
EHF44_04375: ABC transporter ATP-binding protein [K01995]
EHF44_08715: ABC transporter ATP-binding protein [K01995]
EHF44_14815: ABC transporter ATP-binding protein [K01995]
EHF44_19930: ABC transporter ATP-binding protein [K01995]
EHF44_05855: ABC transporter ATP-binding protein [K01995]
EHF44_04355: ABC transporter ATP-binding protein [K01996]
EHF44_08720: ABC transporter ATP-binding protein [K01996]
EHF44_05860: ABC transporter ATP-binding protein [K01996]
EHF44_05905: ABC transporter ATP-binding protein [K01996]
EHF44_14810: ABC transporter ATP-binding protein [K01996]
EHF44_10985: ABC transporter ATP-binding protein [K01996]
EHF44_15355: ABC transporter ATP-binding protein [K01996]
EHF44_19935: ABC transporter ATP-binding protein [K01996]
EHF44_25405: ABC transporter ATP-binding protein [K01996]
EHF44_24435: IclR family transcriptional regulator [K20539]
EHF44_07650: long-chain fatty acid--CoA ligase [K01897; EC 6.2.1.3]
EHF44_04380: long-chain fatty acid--CoA ligase [K01897; EC 6.2.1.3]
EHF44_07285: long-chain fatty acid--CoA ligase [K01897; EC 6.2.1.3]
EHF44_19355: long-chain fatty acid--CoA ligase [K01897; EC 6.2.1.3]
EHF44_04385: Crp/Fnr family transcriptional regulator [K10914]
ribA (EHF44_04470): GTP cyclohydrolase II [K01497; EC 3.5.4.25]
ribD (EHF44_09465): bifunctional diaminohydroxyphosphoribosylaminopyrimidine deaminase/5-amino-6-(5-phosphoribosylamino)uracil reductase RibD [K11752; EC 3.5.4.26, 1.1.1.193]
EHF44_13625: efflux transporter outer membrane subunit [K18139]
EHF44_05485: efflux transporter outer membrane subunit [K18139]
EHF44_07270: efflux transporter outer membrane subunit [K18139]
adeC (EHF44_20175): AdeC/AdeK/OprM family multidrug efflux complex outer membrane factor [K18139]
EHF44_07605: ABC transporter substrate-binding protein [K02035]
EHF44_20385: ABC transporter substrate-binding protein [K02035]
EHF44_27690: ABC transporter substrate-binding protein [K02035]
EHF44_10895: ABC transporter substrate-binding protein [K02035]
EHF44_15100: ABC transporter substrate-binding protein [K02035]
EHF44_07610: ABC transporter permease [K02033]
EHF44_20390: ABC transporter permease [K02033]
EHF44_27685: ABC transporter permease [K02033]
EHF44_15105: ABC transporter permease [K02033]
EHF44_07615: ABC transporter permease [K02034]
EHF44_20395: ABC transporter permease [K02034]
EHF44_27680: ABC transporter permease [K02034]
EHF44_15110: ABC transporter permease [K02034]
EHF44_07620: ABC transporter ATP-binding protein [K02031]
EHF44_20400: ABC transporter ATP-binding protein [K02031]
EHF44_27675: ABC transporter ATP-binding protein [K02031]
EHF44_15120: ABC transporter ATP-binding protein [K02031]
EHF44_15115: ABC transporter ATP-binding protein [K02032]
yidC (EHF44_05360): membrane protein insertase YidC [K03217]
mprA (EHF44_17385): MprA protease, GlyGly-CTERM protein-sorting domain-containing form [K14645; EC 3.4.21.-]
secE (EHF44_06605): preprotein translocase subunit SecE [K03073]
secG (EHF44_17760): preprotein translocase subunit SecG [K03075]
secY (EHF44_06805): preprotein translocase subunit SecY [K03076]
yajC (EHF44_08330): preprotein translocase subunit YajC [K03210]
secA (EHF44_07780): preprotein translocase subunit SecA [K03070; EC 7.4.2.8]
ftsY (EHF44_03970): signal recognition particle-docking protein FtsY [K03110]
secB (EHF44_04110): protein-export chaperone SecB [K03071]
EHF44_07905: signal recognition particle protein [K03106; EC 3.6.5.4]
EHF44_21155: phospholipase C, phosphocholine-specific [K01114; EC 3.1.4.3]
EHF44_26480: phospholipase C, phosphocholine-specific [K01114; EC 3.1.4.3]
EHF44_19050: phospholipase C, phosphocholine-specific [K01114; EC 3.1.4.3]

This pathway is Quorum sensing - Cupriavidus pauculus.
KEGG pathway cpau02024
Class: Cellular Processes > Cellular community - prokaryotes

Quorum sensing (QS) is a regulatory system that allows bacteria to share information about cell density and adjust gene expression accordingly. All QS bacteria produce and release chemical signal molecules called autoinducers (AIs) that increase in concentration as a function of cell density. The most commonly studied AIs belong to one of the following three categories: acylated homoserine lactones, also referred to as AI-1, used by Gram-negative bacteria; peptide signals, used by Gram-positive bacteria; and AI-2, used by both Gram-negative and Gram-positive bacteria. QS can be divided into at least 4 steps: production of AIs by the bacterial cell; release of AIs, either actively or passively, into the surrounding environment; recognition of AIs by specific receptors; and leading to changes in gene regulation once they exceed a threshold concentration. The processes controlled by QS include virulence, competence, conjugation, antibiotic production, motility, sporulation, and biofilm formation.
